# Phytohormone action > signalling peptides > CRP (cysteine-rich-peptide) category > EPF/EPFL-peptide activity

Organism: Amborella trichopoda
Source: MapMan bin assignment (PLAZA 5.0)

Phytohormone action > signalling peptides > CRP (cysteine-rich-peptide) category > EPF/EPFL-peptide activity > EPF/EPFL-precursor polypeptide (8):
- ATR0782G101
- ATR0739G090
- ATR0665G584
- ATR0609G114
- ATR0693G220
- ATR0789G080
- ATR0629G008
- ATR0564G525

Phytohormone action > signalling peptides > CRP (cysteine-rich-peptide) category > EPF/EPFL-peptide activity > ERF-peptide receptor (ER) (2):
ATR0598G026, ATR0757G092

Phytohormone action > signalling peptides > CRP (cysteine-rich-peptide) category > EPF/EPFL-peptide activity > EPF-peptide receptor (TMM) (3):
- ATR0213G033
- ATR0681G334
- ATR0724G054

Identifier: 11.10.2.3
Parent bin: Phytohormone action > signalling peptides > CRP (cysteine-rich-peptide) category
Child terms with annotated genes: Phytohormone action > signalling peptides > CRP (cysteine-rich-peptide) category > EPF/EPFL-peptide activity > EPF/EPFL-precursor polypeptide (8); Phytohormone action > signalling peptides > CRP (cysteine-rich-peptide) category > EPF/EPFL-peptide activity > ERF-peptide receptor (ER) (2); Phytohormone action > signalling peptides > CRP (cysteine-rich-peptide) category > EPF/EPFL-peptide activity > EPF-peptide receptor (TMM) (3)
